Cobalamine/B12 biosynthesis in Tistrella mobilis KA081020-065

Genome GCF_000264455.2 (Alphaproteobacteria); 21 of 24 orthologous groups present.

- CysG, Uroporphyrinogen-III C-methyltransferase (COG0007; EC 2.1.1.107): TMO_RS10825 (WP_041604914.1, 459 aa), TMO_RS13955 (WP_014746283.1, 299 aa)
  uroporphyrinogen III + 2 S-adenosyl-L-methionine = precorrin-2 + 2 S-adenosyl-L-homocysteine + H(+)
- CobF, Precorrin-2 methylase (COG2243; EC 2.1.1.130): TMO_RS13985 (WP_041606407.1, 241 aa)
  precorrin-2 + S-adenosyl-L-methionine = precorrin-3A + S-adenosyl-L-homocysteine + H(+)
- CobJ, Precorrin-3B methylase (COG1010; EC 2.1.1.131): TMO_RS13980 (WP_014746288.1, 628 aa)
  precorrin-3B + S-adenosyl-L-methionine = precorrin-4 + S-adenosyl-L-homocysteine + 3 H(+)
- CobM, Precorrin-4 methylase (COG2875; EC 2.1.1.133;EC 2.1.1.271): TMO_RS13975 (WP_014746287.1, 281 aa)
  precorrin-4 + S-adenosyl-L-methionine = precorrin-5 + S-adenosyl-L-homocysteine; Co-precorrin-4 + S-adenosyl-L-methionine = Co-precorrin-5A + S-adenosyl-L-homocysteine + H(+)
- CobK, Precorrin-6x reductase (COG2099; EC 1.3.1.54): TMO_RS13965 (WP_014746285.1, 264 aa)
  precorrin-6B + NADP(+) = precorrin-6A + NADPH + 2 H(+)
- CobL, Precorrin-6B methylase 1 (COG2241; EC 2.1.1.132): TMO_RS13990 (WP_014746290.1, 412 aa)
  precorrin-6B + 2 S-adenosyl-L-methionine = precorrin-8X + 2 S-adenosyl-L-homocysteine + CO2 + 3 H(+)
- CobL, Precorrin-6B methylase 2 (COG2242; EC 2.1.1.132): TMO_RS13990 (WP_014746290.1, 412 aa), TMO_RS30060 (WP_014748210.1, 2163 aa)
  precorrin-6B + 2 S-adenosyl-L-methionine = precorrin-8X + 2 S-adenosyl-L-homocysteine + CO2 + 3 H(+)
- CobH, Precorrin-8X methylmutase CbiC/CobH (COG2082; EC 5.4.99.61): TMO_RS13995 (WP_014746291.1, 212 aa)
  precorrin-8X + 3 H(+) = hydrogenobyrinate
- CobB, Cobyrinic acid a,c-diamide synthase (COG1797; EC 6.3.5.9;EC6.3.5.11): TMO_RS13950 (WP_014746282.1, 446 aa)
  hydrogenobyrinate + 2 L-glutamine + 2 ATP + 2 H2O = hydrogenobyrinate a,c-diamide + 2 L-glutamate + 2 ADP + 2 phosphate + 2 H(+); cob(II)yrinate + 2 L-glutamine + 2 ATP + 2 H2O = cob(II)yrinate a,c diamide + 2 L-glutamate + 2 ADP + 2 phosphate + 2 H(+)
- CobN, Cobalamin biosynthesis protein CobN, Mg-chelatase (COG1429; EC 6.6.1.2): TMO_RS13910 (WP_014746274.1, 1264 aa)
  hydrogenobyrinate a,c-diamide + Co(2+) + ATP + H2O = cob(II)yrinate a,c diamide + ADP + phosphate + 5 H(+)
- CobT2, Cobalamin biosynthesis cobaltochelatase CobT subunit (COG4547; EC 6.6.1.2): TMO_RS01715 (WP_014743854.1, 626 aa)
  hydrogenobyrinate a,c-diamide + Co(2+) + ATP + H2O = cob(II)yrinate a,c diamide + ADP + phosphate + 5 H(+)
- BtuR, ATP:corrinoid adenosyltransferase (COG2109; EC 2.5.1.17): TMO_RS13905 (WP_041606386.1, 201 aa)
  (1) 2 cob(II)alamin + reduced [electron-transfer flavoprotein] + 2 ATP = 2 adenosylcob(III)alamin + 2 triphosphate + oxidized [electron-transfer flavoprotein] + 3 H(+). (2) 2 cob(II)yrinate a,c diamide + reduced [electron-transfer flavoprotein] + 2 ATP = 2 adenosylcob(III)yrinate a,c-diamide + 2 triphosphate + oxidized [electron-transfer flavoprotein] + 3 H(+)
- PduO, Cob(II)alamin adenosyltransferase (COG2096; EC 2.5.1.17): TMO_RS00635 (WP_014743641.1, 191 aa)
  (1) 2 cob(II)alamin + reduced [electron-transfer flavoprotein] + 2 ATP = 2 adenosylcob(III)alamin + 2 triphosphate + oxidized [electron-transfer flavoprotein] + 3 H(+). (2) 2 cob(II)yrinate a,c diamide + reduced [electron-transfer flavoprotein] + 2 ATP = 2 adenosylcob(III)yrinate a,c-diamide + 2 triphosphate + oxidized [electron-transfer flavoprotein] + 3 H(+)
- CobQ, Cobyric acid synthase (COG1492; EC 6.3.5.10): TMO_RS06830 (WP_014744875.1, 490 aa)
  adenosylcob(III)yrinate a,c-diamide + 4 L-glutamine + 4 ATP + 4 H2O = adenosylcob(III)yrate + 4 L-glutamate + 4 ADP + 4 phosphate + 4 H(+)
- CbiB, Cobalamin biosynthesis protein CobD/CbiB (COG1270; EC 6.3.1.10): TMO_RS15865 (WP_014746664.1, 337 aa)
  (1) (R)-1-aminopropan-2-yl phosphate + adenosylcob(III)yrate + ATP = adenosylcob(III)inamide phosphate + ADP + phosphate + H(+). (2) (R)-1-aminopropan-2-ol + adenosylcob(III)yrate + ATP = adenosylcob(III)inamide + ADP + phosphate + H(+)
- CobU, Adenosyl cobinamide kinase/adenosyl cobinamide phosphate guanylyltransferase (COG2087; EC 2.7.7.62;EC 2.7.1.156): TMO_RS15875 (WP_014746666.1, 179 aa)
  adenosylcob(III)inamide phosphate + GTP + H(+) = adenosylcob(III)inamide-GDP + diphosphate; (1) adenosylcob(III)inamide + GTP = adenosylcob(III)inamide phosphate + GDP + H(+). (2) adenosylcob(III)inamide + ATP = adenosylcob(III)inamide phosphate + ADP + H(+)
- CobS, Cobalamin synthase CobS (adenosylcobinamide-GDP ribazoletransferase) (COG0368; EC 2.7.8.26): TMO_RS15885 (WP_014746668.1, 282 aa)
  (1) alpha-ribazole + adenosylcob(III)inamide-GDP = adenosylcob(III)alamin + GMP + H(+). (2) alpha-ribazole 5'-phosphate + adenosylcob(III)inamide-GDP = adenosylcob(III)alamin 5'-phosphate + GMP + H(+)
- SirB, Sirohydrochlorin ferrochelatase (COG2138; EC 4.99.1.3): TMO_RS14000 (WP_014746292.1, 385 aa)
  (1) Co-sirohydrochlorin + 2 H(+) = sirohydrochlorin + Co(2+). (2) Co-precorrin-2 + 3 H(+) = precorrin-2 + Co(2+)
- CbiG, Cobalt-precorrin 5A hydrolase (COG2073; EC 3.7.1.12): TMO_RS13980 (WP_014746288.1, 628 aa)
  Co-precorrin-5A + H2O = Co-precorrin-5B + acetaldehyde + H(+)
- CbiD, Cobalt-precorrin-5B methyltransferase (COG1903; EC 2.1.1.195): TMO_RS13960 (WP_014746284.1, 393 aa)
  Co-precorrin-5B + S-adenosyl-L-methionine = Co-precorrin-6A + S-adenosyl-L-homocysteine
- CobT, NaMN:DMB phosphoribosyltransferase (COG2038; EC 2.4.2.21): TMO_RS15890 (WP_014746669.1, 345 aa)
  5,6-dimethylbenzimidazole + nicotinate beta-D-ribonucleotide = alpha-ribazole 5'-phosphate + nicotinate + H(+)
Not found in this genome: CobY (COG2266), CbiK (COG4822), CbiZ (COG1865)
